UMP biosynthesis via de novo pathway in Amycolatopsis decaplanina DSM 44594

Class: Pyrimidine metabolism. Proteins placed by automatic annotation (unreviewed entries).

Sub-pathway: (S)-dihydroorotate from bicarbonate
Step 1 of 3: carbamoyl-phosphate synthase (glutamine-hydrolyzing) (EC 6.3.5.5); glutaminase (EC 3.5.1.2). Genes: carA (H074_08595, M2ZM75)
  hydrogencarbonate + L-glutamine + 2 ATP + H2O = carbamoyl phosphate + L-glutamate + 2 ADP + phosphate + 2 H(+) [RHEA:18633]
  L-glutamine + H2O = L-glutamate + NH4(+) [RHEA:15889]
Step 1 of 3: carbamoyl-phosphate synthase (glutamine-hydrolyzing) (EC 6.3.5.5); carbamoyl-phosphate synthase (ammonia) (EC 6.3.4.16). Genes: carB (H074_08600, M2ZNM7)
  hydrogencarbonate + L-glutamine + 2 ATP + H2O = carbamoyl phosphate + L-glutamate + 2 ADP + phosphate + 2 H(+) [RHEA:18633]
  hydrogencarbonate + NH4(+) + 2 ATP = carbamoyl phosphate + 2 ADP + phosphate + 2 H(+) [RHEA:18029]
Step 2 of 3: aspartate carbamoyltransferase (EC 2.1.3.2). Genes: pyrB (H074_08580, M2YJL1)
  carbamoyl phosphate + L-aspartate = N-carbamoyl-L-aspartate + phosphate + H(+) [RHEA:20013]
Step 3 of 3: dihydroorotase (EC 3.5.2.3). Genes: pyrC (H074_08585, M2XLP7)
  (S)-dihydroorotate + H2O = N-carbamoyl-L-aspartate + H(+) [RHEA:24296]

Sub-pathway: orotate from (S)-dihydroorotate (quinone route)
Step 1 of 1: dihydroorotate dehydrogenase (quinone) (EC 1.3.5.2). Genes: pyrD (H074_07129, M2ZQ99)
  (S)-dihydroorotate + a quinone = orotate + a quinol [RHEA:30187]

Sub-pathway: UMP from orotate
Step 1 of 2: orotate phosphoribosyltransferase (EC 2.4.2.10). Genes: pyrE (H074_23089, M2Y5B3)
  orotidine 5'-phosphate + diphosphate = orotate + 5-phospho-alpha-D-ribose 1-diphosphate [RHEA:10380]
Step 2 of 2: orotidine-5'-phosphate decarboxylase (EC 4.1.1.23). Genes: pyrF (H074_08605, M2YJL9)
  orotidine 5'-phosphate + H(+) = UMP + CO2 [RHEA:11596]
